AGORA2 Bacteroides fragilis ERR1203962: Glycerophospholipid metabolism
Organism: Bacteroides fragilis ERR1203962
115 reactions and 17 genes.

reaction | equation | compartment | EC | gene rule | PMID
1-tetradecanoyl-sn-glycerol 3-phosphate O-acyltransferase (n-C12:0) | 1-acyl-sn-glycerol 3-phosphate(2-) + Dodecanoyl-ACP (n-C12:0ACP) → acyl carrier protein + 1,2-didodecanoyl-sn-glycerol 3-phosphate | cytosol | 2.3.1.51 | ERR1203962.contigs.RAST.CDS.3816 or ERR1203962.contigs.RAST.CDS.2406 | -
2-methylbutanoyl-CoA[acyl-carrier-protein] transferase | 2-methylbutanoyl-CoA(4-) + acyl carrier protein ⇌ 2-methylbutanoyl-ACP,2-methylbutyryl-ACP + CoA | cytosol | 2.3.1.180 | ERR1203962.contigs.RAST.CDS.3616 | -
14-methyl-hexa-decanoyl-ACP[acyl-carrier-protein] transferase | 14-methyl-hexa-decanoyl-ACP + CoA ⇌ acyl carrier protein + fa12coa,Anteiso-C17:0 CoA Anteisoheptadecanoyl-CoA | cytosol | 2.3.1.180 | ERR1203962.contigs.RAST.CDS.3616 | -
12-methyl-tetra-decanoyl-ACP[acyl-carrier-protein] transferase | 12-methyl-tetra-decanoyl-ACP + CoA ⇌ acyl carrier protein + fa4coa,Anteiso-C15:0 CoA Anteisopentadecanoyl-CoA | cytosol | 2.3.1.180 | ERR1203962.contigs.RAST.CDS.3616 | -
2-methylpropionyl-CoA[acyl-carrier-protein] transferase | acyl carrier protein + isobutyryl-CoA(4-) ⇌ 2-methylpropionyl-ACP,isobutyryl-ACP + CoA | cytosol | 2.3.1.180 | ERR1203962.contigs.RAST.CDS.3616 | -
14-methyl-pentadecanoyl-ACP[acyl-carrier-protein] transferase | 14-methyl-pentadecanoyl-ACP + CoA ⇌ acyl carrier protein + fa6coa,Iso-C16:0 CoA Isohexadecanoyl-CoA | cytosol | 2.3.1.180 | ERR1203962.contigs.RAST.CDS.3616 | -
15-methyl-hexa-decanoyl-ACP[acyl-carrier-protein] transferase | 15-methyl-hexa-decanoyl-ACP + CoA ⇌ acyl carrier protein + fa11coa, Iso-C17:0 CoA Isoheptadecanoyl-CoA | cytosol | 2.3.1.180 | ERR1203962.contigs.RAST.CDS.3616 | -
13-methyl-tetra-decanoyl-ACP[acyl-carrier-protein] transferase | 13-methyl-tetra-decanoyl-ACP + CoA ⇌ acyl carrier protein + fa3coa,Iso-C15:0 CoA Isopentadecanoyl-CoA | cytosol | 2.3.1.180 | ERR1203962.contigs.RAST.CDS.3616 | -
12-methyl-tridecanoyl-ACP[acyl-carrier-protein] transferase | 12-methyl-tridecanoyl-ACP + CoA ⇌ acyl carrier protein + fa1coa,Iso-C14:0 CoA Isotetradecanoyl-CoA | cytosol | 2.3.1.180 | ERR1203962.contigs.RAST.CDS.3616 | -
3-methylbutanoyl-CoA[acyl-carrier-protein] transferase | acyl carrier protein + Isovaleryl-CoA ⇌ 3-methylbutanoyl-ACP,isovaleryl-ACP + CoA | cytosol | 2.3.1.180 | ERR1203962.contigs.RAST.CDS.3616 | -
hexadecanoyl-ACP[acyl-carrier-protein] transferase | CoA + Palmitoyl-ACP (n-C16:0ACP) ⇌ acyl carrier protein + Palmitoyl-CoA (n-C16:0CoA) | cytosol | 2.3.1.180 | ERR1203962.contigs.RAST.CDS.3616 | -
stearyl-ACP[acyl-carrier-protein] transferase | CoA + Octadecanoyl-ACP (n-C18:0ACP) ⇌ acyl carrier protein + Stearoyl-CoA (n-C18:0CoA) | cytosol | 2.3.1.180 | ERR1203962.contigs.RAST.CDS.3616 | -
tetradecanoyl-ACP[acyl-carrier-protein] transferase | CoA + Myristoyl-ACP (n-C14:0ACP) ⇌ acyl carrier protein + Tetradecanoyl-CoA (n-C14:0CoA) | cytosol | 2.3.1.180 | ERR1203962.contigs.RAST.CDS.3616 | -
myristoyl-1-acylglycerol-3-phosphate O-acyltransferase | 1-tetradecanoyl-sn-glycerol 3-phosphate + Tetradecanoyl-CoA (n-C14:0CoA) → CoA + 1,2-ditetradecanoyl-sn-glycerol 3-phosphate | cytosol | 2.3.1.51 | ERR1203962.contigs.RAST.CDS.3816 or ERR1203962.contigs.RAST.CDS.2406 | -
CDP-diacylglycerol synthetase (n-C14:0) | CTP + H+ + 1,2-ditetradecanoyl-sn-glycerol 3-phosphate → CDP-1,2-ditetradecanoylglycerol + Diphosphate | cytosol | 2.7.7.41 | ERR1203962.contigs.RAST.CDS.3817 or ERR1203962.contigs.RAST.CDS.3203 | -
Phosphatidylglycerol synthase (n-C14:0) | CDP-1,2-ditetradecanoylglycerol + Glycerol 3-phosphate → CMP + H+ + Phosphatidylglycerophosphate (ditetradecanoyl, n-C14:0) | cytosol | 2.7.8.5 | ERR1203962.contigs.RAST.CDS.3818 | -
Phosphatidylserine syntase (n-C14:0) | CDP-1,2-ditetradecanoylglycerol + L-serine → CMP + H+ + phosphatidylserine (ditetradecanoyl, n-C14:0) | cytosol | 2.7.8.8 | ERR1203962.contigs.RAST.CDS.3135 | -
Phosphatidylserine decarboxylase (n-C14:0) | H+ + phosphatidylserine (ditetradecanoyl, n-C14:0) → CO2 + phosphatidylethanolamine (ditetradecanoyl, n-C14:0) | cytosol | 4.1.1.65 | ERR1203962.contigs.RAST.CDS.3136 | -
stearoyl-1-acylglycerol-3-phosphate O-acyltransferase | 1-octadecanoyl-sn-glycerol 3-phosphate + Stearoyl-CoA (n-C18:0CoA) → CoA + 1,2-dioctadecanoyl-sn-glycerol 3-phosphate | cytosol | 2.3.1.51 | ERR1203962.contigs.RAST.CDS.3816 or ERR1203962.contigs.RAST.CDS.2406 | -
CDP-diacylglycerol synthetase (n-C18:0) | CTP + H+ + 1,2-dioctadecanoyl-sn-glycerol 3-phosphate → CDP-1,2-dioctadecanoylglycerol + Diphosphate | cytosol | 2.7.7.41 | ERR1203962.contigs.RAST.CDS.3203 or ERR1203962.contigs.RAST.CDS.3817 | -
Phosphatidylglycerol synthase (n-C18:0) | CDP-1,2-dioctadecanoylglycerol + Glycerol 3-phosphate → CMP + H+ + Phosphatidylglycerophosphate (dioctadecanoyl, n-C18:0) | cytosol | 2.7.8.5 | ERR1203962.contigs.RAST.CDS.3818 | -
phosphatidylglycerol phosphate phosphatase (n-C18:0) | H2O + Phosphatidylglycerophosphate (dioctadecanoyl, n-C18:0) → Phosphatidylglycerol (dioctadecanoyl, n-C18:0) + phosphate | cytosol | 3.1.3.27 | - | -
stearoyl-cardiolipin synthase | 2 Phosphatidylglycerol (dioctadecanoyl, n-C18:0) ⇌ cardiolipin (tetraoctadecanoyl, n-C18:0) + Glycerol | cytosol | 2.7.8.- | ERR1203962.contigs.RAST.CDS.3178 or ERR1203962.contigs.RAST.CDS.3953 | -
myristoyl-cardiolipin synthase | 2 Phosphatidylglycerol (ditetradecanoyl, n-C14:0) ⇌ cardiolipin (tetratetradecanoyl, n-C14:0) + Glycerol | cytosol | 2.7.8.- | ERR1203962.contigs.RAST.CDS.3178 or ERR1203962.contigs.RAST.CDS.3953 | -
palmitoyl-cardiolipin synthase | 2 Phosphatidylglycerol (dihexadecanoyl, n-C16:0) ⇌ cardiolipin (tetrahexadecanoyl, n-C16:0) + Glycerol | cytosol | 2.7.8.- | ERR1203962.contigs.RAST.CDS.3953 or ERR1203962.contigs.RAST.CDS.3178 | -
anteisopentadecanoyl-cardiolipin synthase | 2 Phosphatidylglycerol (12-methyl-tetradecanoyl, anteiso-C15) ⇌ cardiolipin (12-methyl-tetradecanoyl, anteiso-C15) + Glycerol | cytosol | 2.7.8.- | ERR1203962.contigs.RAST.CDS.3178 or ERR1203962.contigs.RAST.CDS.3953 | -
anteisoheptadecanoyl-cardiolipin synthase | 2 Phosphatidylglycerol (14-methyl-hexadecanoyl, anteiso-C17) ⇌ cardiolipin (14-methyl-hexadecanoyl, anteiso-C17) + Glycerol | cytosol | 2.7.8.- | ERR1203962.contigs.RAST.CDS.3178 or ERR1203962.contigs.RAST.CDS.3953 | -
isotetradecanoyl-cardiolipin synthase | 2 Phosphatidylglycerol (12-methyltridecanoyl, iso-C14) ⇌ cardiolipin (12-methyl-tridecanoyl, iso-C14) + Glycerol | cytosol | 2.7.8.- | ERR1203962.contigs.RAST.CDS.3953 or ERR1203962.contigs.RAST.CDS.3178 | -
isopentadecanoyl-cardiolipin synthase | 2 Phosphatidylglycerol (13-methyltetradecanoyl, iso-C15) ⇌ cardiolipin (13-methyl-tetradecanoyl, iso-C15) + Glycerol | cytosol | 2.7.8.- | ERR1203962.contigs.RAST.CDS.3953 or ERR1203962.contigs.RAST.CDS.3178 | -
isohexadecanoyl-cardiolipin synthase | 2 Phosphatidylglycerol (14-methylpentadecanoyl, iso-C16) ⇌ cardiolipin (14-methyl-pentadecanoyl, iso-C16) + Glycerol | cytosol | 2.7.8.- | ERR1203962.contigs.RAST.CDS.3953 or ERR1203962.contigs.RAST.CDS.3178 | -
isoheptadecanoyl-cardiolipin synthase | 2 Phosphatidylglycerol (15-methyl-hexadecanoyl, iso-C17) ⇌ cardiolipin (15-methyl-hexadecanoyl, iso-C17) + Glycerol | cytosol | 2.7.8.- | ERR1203962.contigs.RAST.CDS.3178 or ERR1203962.contigs.RAST.CDS.3953 | -
Phosphatidylserine syntase (n-C18:0) | CDP-1,2-dioctadecanoylglycerol + L-serine → CMP + H+ + phosphatidylserine (dioctadecanoyl, n-C18:0) | cytosol | 2.7.8.8 | ERR1203962.contigs.RAST.CDS.3135 | -
Phosphatidylserine decarboxylase (n-C18:0) | H+ + phosphatidylserine (dioctadecanoyl, n-C18:0) → CO2 + phosphatidylethanolamine (dioctadecanoyl, n-C18:0) | cytosol | 4.1.1.65 | ERR1203962.contigs.RAST.CDS.3136 | -
palmitoyl-1-acylglycerol-3-phosphate O-acyltransferase | 1-hexadecanoyl-sn-glycerol 3-phosphate + Palmitoyl-CoA (n-C16:0CoA) → CoA + 1,2-dihexadecanoyl-sn-glycerol 3-phosphate | cytosol | 2.3.1.51 | ERR1203962.contigs.RAST.CDS.3816 or ERR1203962.contigs.RAST.CDS.2406 | -
CDP-diacylglycerol synthetase (n-C16:0) | CTP + H+ + 1,2-dihexadecanoyl-sn-glycerol 3-phosphate → CDP-1,2-dihexadecanoylglycerol + Diphosphate | cytosol | 2.7.7.41 | ERR1203962.contigs.RAST.CDS.3203 or ERR1203962.contigs.RAST.CDS.3817 | -
Phosphatidylglycerol synthase (n-C16:0) | CDP-1,2-dihexadecanoylglycerol + Glycerol 3-phosphate → CMP + H+ + Phosphatidylglycerophosphate (dihexadecanoyl, n-C16:0) | cytosol | 2.7.8.5 | ERR1203962.contigs.RAST.CDS.3818 | -
Phosphatidylserine syntase (n-C16:0) | CDP-1,2-dihexadecanoylglycerol + L-serine → CMP + H+ + phosphatidylserine (dihexadecanoyl, n-C16:0) | cytosol | 2.7.8.8 | ERR1203962.contigs.RAST.CDS.3135 | -
Phosphatidylserine decarboxylase (n-C16:0) | H+ + phosphatidylserine (dihexadecanoyl, n-C16:0) → CO2 + phosphatidylethanolamine (dihexadecanoyl, n-C16:0) | cytosol | 4.1.1.65 | ERR1203962.contigs.RAST.CDS.3136 | -
isotetradecanoyl-1-acylglycerol-3-phosphate O-acyltransferase | 1-isotetradecanoyl-sn-glycerol 3-phosphate (12-methyl-tridecanoyl, iso-C14) + fa1coa,Iso-C14:0 CoA Isotetradecanoyl-CoA → CoA + H+ + 1,2-diisotetradecanoyl-sn-glycerol 3-phosphate (12-methyl-tridecanoyl, iso-C14) | cytosol | 2.3.1.51 | ERR1203962.contigs.RAST.CDS.2406 or ERR1203962.contigs.RAST.CDS.3816 | -
isotetradecanoyl-phosphatidate cytidylyltransferase | CTP + H+ + 1,2-diisotetradecanoyl-sn-glycerol 3-phosphate (12-methyl-tridecanoyl, iso-C14) → CDP-1,2-diisotetradecanoylglycerol (12-methyl-tridecanoyl, iso-C14) + Diphosphate | cytosol | 2.7.7.41 | ERR1203962.contigs.RAST.CDS.3817 or ERR1203962.contigs.RAST.CDS.3203 | -
isotetradecanoyl-CDPdiacylglycerolsn-glycerol-3-phosphate 3-phosphatidyltransferase | CDP-1,2-diisotetradecanoylglycerol (12-methyl-tridecanoyl, iso-C14) + Glycerol 3-phosphate → CMP + H+ + Phosphatidylglycerophosphate (12-methyltridecanoyl, iso-C14) | cytosol | 2.7.8.5 | ERR1203962.contigs.RAST.CDS.3818 | -
isotetradecanoyl-CDPdiacylglycerol-serine O-phosphatidyltransferase | CDP-1,2-diisotetradecanoylglycerol (12-methyl-tridecanoyl, iso-C14) + L-serine → CMP + H+ + Phosphatidylserine (12-methyl-tridecanoyl, iso-C14) | cytosol | 2.7.8.8 | ERR1203962.contigs.RAST.CDS.3135 | -
isotetradecanoyl-phosphatidylserine decarboxylase | H+ + Phosphatidylserine (12-methyl-tridecanoyl, iso-C14) → CO2 + Phosphatidylethanolamine (12-methyl-tridecanoyl, iso-C14) | cytosol | 4.1.1.65 | ERR1203962.contigs.RAST.CDS.3136 | -
isopentadecanoyl-1-acylglycerol-3-phosphate O-acyltransferase | 1-isopentadecanoyl-sn-glycerol 3-phosphate (13-methyl-tetradecanoyl, iso-C15) + fa3coa,Iso-C15:0 CoA Isopentadecanoyl-CoA → CoA + H+ + 1,2-diisopentadecanoyl-sn-glycerol 3-phosphate (13-methyl-tetradecanoyl, iso-C15) | cytosol | 2.3.1.51 | ERR1203962.contigs.RAST.CDS.2406 or ERR1203962.contigs.RAST.CDS.3816 | -
isopentadecanoyl-phosphatidate cytidylyltransferase | CTP + H+ + 1,2-diisopentadecanoyl-sn-glycerol 3-phosphate (13-methyl-tetradecanoyl, iso-C15) → CDP-1,2-diisopentadecanoylglycerol (13-methyl-tetradecanoyl, iso-C15) + Diphosphate | cytosol | 2.7.7.41 | ERR1203962.contigs.RAST.CDS.3817 or ERR1203962.contigs.RAST.CDS.3203 | -
isopentadecanoyl-CDPdiacylglycerolsn-glycerol-3-phosphate 3-phosphatidyltransferase | CDP-1,2-diisopentadecanoylglycerol (13-methyl-tetradecanoyl, iso-C15) + Glycerol 3-phosphate → CMP + H+ + Phosphatidylglycerophosphate (13-methyltetradecanoyl, iso-C15) | cytosol | 2.7.8.5 | ERR1203962.contigs.RAST.CDS.3818 | -
isopentadecanoyl-CDPdiacylglycerol-serine O-phosphatidyltransferase | CDP-1,2-diisopentadecanoylglycerol (13-methyl-tetradecanoyl, iso-C15) + L-serine → CMP + H+ + Phosphatidylserine (13-methyl-tetradecanoyl, iso-C15) | cytosol | 2.7.8.8 | ERR1203962.contigs.RAST.CDS.3135 | -
isopentadecanoyl-phosphatidylserine decarboxylase | H+ + Phosphatidylserine (13-methyl-tetradecanoyl, iso-C15) → CO2 + Phosphatidylethanolamine (13-methyl-tetradecanoyl, iso-C15) | cytosol | 4.1.1.65 | ERR1203962.contigs.RAST.CDS.3136 | -
isoheptadecanoyl-1-acylglycerol-3-phosphate O-acyltransferase | 1-isoheptadecanoyl-sn-glycerol 3-phosphate (15-methyl-hexadecanoyl, iso-C17) + fa11coa, Iso-C17:0 CoA Isoheptadecanoyl-CoA → CoA + 1,2-diisoheptadecanoyl-sn-glycerol 3-phosphate (15-methyl-hexadecanoyl, iso-C17) | cytosol | 2.3.1.51 | ERR1203962.contigs.RAST.CDS.3816 or ERR1203962.contigs.RAST.CDS.2406 | -
isoheptadecanoyl-phosphatidate cytidylyltransferase | CTP + H+ + 1,2-diisoheptadecanoyl-sn-glycerol 3-phosphate (15-methyl-hexadecanoyl, iso-C17) → CDP-1,2-diisoheptadecanoylglycerol (15-methyl-hexadecanoyl, iso-C17) + Diphosphate | cytosol | 2.7.7.41 | ERR1203962.contigs.RAST.CDS.3203 or ERR1203962.contigs.RAST.CDS.3817 | -
isoheptadecanoyl-CDPdiacylglycerolsn-glycerol-3-phosphate 3-phosphatidyltransferase | CDP-1,2-diisoheptadecanoylglycerol (15-methyl-hexadecanoyl, iso-C17) + Glycerol 3-phosphate → CMP + H+ + Phosphatidylglycerophosphate (15-methyl-hexadecanoyl, iso-C17) | cytosol | 2.7.8.5 | ERR1203962.contigs.RAST.CDS.3818 | -
isoheptadecanoyl-Phosphatidylglycerophosphate phosphohydrolase | H2O + Phosphatidylglycerophosphate (15-methyl-hexadecanoyl, iso-C17) → Phosphatidylglycerol (15-methyl-hexadecanoyl, iso-C17) + phosphate | cytosol | 3.1.3.27 | - | -
isoheptadecanoyl-CDPdiacylglycerol-serine O-phosphatidyltransferase | CDP-1,2-diisoheptadecanoylglycerol (15-methyl-hexadecanoyl, iso-C17) + L-serine → CMP + H+ + Phosphatidylserine (15-methyl-hexadecanoyl, iso-C17) | cytosol | 2.7.8.8 | ERR1203962.contigs.RAST.CDS.3135 | -
isoheptadecanoyl-phosphatidylserine decarboxylase | H+ + Phosphatidylserine (15-methyl-hexadecanoyl, iso-C17) → CO2 + Phosphatidylethanolamine (15-methyl-hexadecanoyl, iso-C17) | cytosol | 4.1.1.65 | ERR1203962.contigs.RAST.CDS.3136 | -
isoheptadecanoyl-glycerol-3-phosphate O-acyltransferase | Glycerol 3-phosphate + fa11coa, Iso-C17:0 CoA Isoheptadecanoyl-CoA → 1-isoheptadecanoyl-sn-glycerol 3-phosphate (15-methyl-hexadecanoyl, iso-C17) + CoA | cytosol | 2.3.1.15 | - | -
isohexadecanoyl-1-acylglycerol-3-phosphate O-acyltransferase | 1-isohexadecanoyl-sn-glycerol 3-phosphate (14-methyl-pentadecanoyl, iso-C16) + fa6coa,Iso-C16:0 CoA Isohexadecanoyl-CoA → CoA + H+ + 1,2-diisohexadecanoyl-sn-glycerol 3-phosphate (14-methyl-pentadecanoyl, iso-C16) | cytosol | 2.3.1.51 | ERR1203962.contigs.RAST.CDS.2406 or ERR1203962.contigs.RAST.CDS.3816 | -
isohexadecanoyl-phosphatidate cytidylyltransferase | CTP + H+ + 1,2-diisohexadecanoyl-sn-glycerol 3-phosphate (14-methyl-pentadecanoyl, iso-C16) → CDP-1,2-diisohexadecanoylglycerol (14-methyl-pentadecanoyl, iso-C16) + Diphosphate | cytosol | 2.7.7.41 | ERR1203962.contigs.RAST.CDS.3817 or ERR1203962.contigs.RAST.CDS.3203 | -
isohexadecanoyl-CDPdiacylglycerolsn-glycerol-3-phosphate 3-phosphatidyltransferase | CDP-1,2-diisohexadecanoylglycerol (14-methyl-pentadecanoyl, iso-C16) + Glycerol 3-phosphate → CMP + H+ + Phosphatidylglycerophosphate (14-methylpentadecanoyl, iso-C16) | cytosol | 2.7.8.5 | ERR1203962.contigs.RAST.CDS.3818 | -
isohexadecanoyl-CDPdiacylglycerol-serine O-phosphatidyltransferase | CDP-1,2-diisohexadecanoylglycerol (14-methyl-pentadecanoyl, iso-C16) + L-serine → CMP + H+ + Phosphatidylserine (14-methyl-pentadecanoyl, iso-C16) | cytosol | 2.7.8.8 | ERR1203962.contigs.RAST.CDS.3135 | -
isohexadecanoyl-phosphatidylserine decarboxylase | H+ + Phosphatidylserine (14-methyl-pentadecanoyl, iso-C16) → CO2 + Phosphatidylethanolamine (14-methyl-pentadecanoyl, iso-C16) | cytosol | 4.1.1.65 | ERR1203962.contigs.RAST.CDS.3136 | -
anteisopentadecanoyl-1-acylglycerol-3-phosphate O-acyltransferase | 1-anteisopentadecanoyl-sn-glycerol 3-phosphate (12-methyl-tetradecanoyl, anteiso-C15) + fa4coa,Anteiso-C15:0 CoA Anteisopentadecanoyl-CoA → CoA + H+ + 1,2-dianteisopentadecanoyl-sn-glycerol 3-phosphate (12-methyl-tetradecanoyl, anteiso-C15) | cytosol | 2.3.1.51 | ERR1203962.contigs.RAST.CDS.3816 or ERR1203962.contigs.RAST.CDS.2406 | -
anteisopentadecanoyl-phosphatidate cytidylyltransferase | CTP + H+ + 1,2-dianteisopentadecanoyl-sn-glycerol 3-phosphate (12-methyl-tetradecanoyl, anteiso-C15) → CDP-1,2-dianteisopentadecanoylglycerol (12-methyl-tetradecanoyl, anteiso-C15) + Diphosphate | cytosol | 2.7.7.41 | ERR1203962.contigs.RAST.CDS.3203 or ERR1203962.contigs.RAST.CDS.3817 | -
anteisopentadecanoyl-CDPdiacylglycerolsn-glycerol-3-phosphate 3-phosphatidyltransferase | CDP-1,2-dianteisopentadecanoylglycerol (12-methyl-tetradecanoyl, anteiso-C15) + Glycerol 3-phosphate → CMP + H+ + Phosphatidylglycerophosphate (12-methyl-tetradecanoyl, anteiso-C15) | cytosol | 2.7.8.5 | ERR1203962.contigs.RAST.CDS.3818 | -
anteisopentadecanoyl-CDPdiacylglycerol-serine O-phosphatidyltransferase | CDP-1,2-dianteisopentadecanoylglycerol (12-methyl-tetradecanoyl, anteiso-C15) + L-serine → CMP + H+ + Phosphatidylserine (12-methyl-tetradecanoyl, anteiso-C15) | cytosol | 2.7.8.8 | ERR1203962.contigs.RAST.CDS.3135 | -
anteisopentadecanoyl-phosphatidylserine decarboxylase | H+ + Phosphatidylserine (12-methyl-tetradecanoyl, anteiso-C15) → CO2 + Phosphatidylethanolamine (12-methyl-tetradecanoyl, anteiso-C15) | cytosol | 4.1.1.65 | ERR1203962.contigs.RAST.CDS.3136 | -
anteisoheptadecanoyl-1-acylglycerol-3-phosphate O-acyltransferase | 1-anteisoheptadecanoyl-sn-glycerol 3-phosphate (14-methyl-hexadecanoyl, anteiso-C17) + fa12coa,Anteiso-C17:0 CoA Anteisoheptadecanoyl-CoA → CoA + 1,2-dianteisoheptadecanoyl-sn-glycerol 3-phosphate (14-methyl-hexadecanoyl, anteiso-C17) | cytosol | 2.3.1.51 | ERR1203962.contigs.RAST.CDS.3816 or ERR1203962.contigs.RAST.CDS.2406 | -
anteisoheptadecanoyl-phosphatidate cytidylyltransferase | CTP + H+ + 1,2-dianteisoheptadecanoyl-sn-glycerol 3-phosphate (14-methyl-hexadecanoyl, anteiso-C17) → CDP-1,2-dianteisoheptadecanoylglycerol (14-methyl-hexadecanoyl, anteiso-C17) + Diphosphate | cytosol | 2.7.7.41 | ERR1203962.contigs.RAST.CDS.3817 or ERR1203962.contigs.RAST.CDS.3203 | -
anteisoheptadecanoyl-CDPdiacylglycerolsn-glycerol-3-phosphate 3-phosphatidyltransferase | CDP-1,2-dianteisoheptadecanoylglycerol (14-methyl-hexadecanoyl, anteiso-C17) + Glycerol 3-phosphate → CMP + H+ + Phosphatidylglycerophosphate (14-methyl-hexadecanoyl, anteiso-C17) | cytosol | 2.7.8.5 | ERR1203962.contigs.RAST.CDS.3818 | -
anteisoheptadecanoyl-Phosphatidylglycerophosphate phosphohydrolase | H2O + Phosphatidylglycerophosphate (14-methyl-hexadecanoyl, anteiso-C17) → Phosphatidylglycerol (14-methyl-hexadecanoyl, anteiso-C17) + phosphate | cytosol | 3.1.3.27 | - | -
anteisoheptadecanoyl-CDPdiacylglycerol-serine O-phosphatidyltransferase | CDP-1,2-dianteisoheptadecanoylglycerol (14-methyl-hexadecanoyl, anteiso-C17) + L-serine → CMP + H+ + Phosphatidylserine (14-methyl-hexadecanoyl, anteiso-C17) | cytosol | 2.7.8.8 | ERR1203962.contigs.RAST.CDS.3135 | -
anteisoheptadecanoyl-phosphatidylserine decarboxylase | H+ + Phosphatidylserine (14-methyl-hexadecanoyl, anteiso-C17) → CO2 + Phosphatidylethanolamine (14-methyl-hexadecanoyl, anteiso-C17) | cytosol | 4.1.1.65 | ERR1203962.contigs.RAST.CDS.3136 | -
anteisoheptadecanoyl-glycerol-3-phosphate O-acyltransferase | fa12coa,Anteiso-C17:0 CoA Anteisoheptadecanoyl-CoA + Glycerol 3-phosphate → 1-anteisoheptadecanoyl-sn-glycerol 3-phosphate (14-methyl-hexadecanoyl, anteiso-C17) + CoA | cytosol | 2.3.1.15 | - | -
CDP-diacylglycerol synthetase (n-C12:0) | CTP + H+ + 1,2-didodecanoyl-sn-glycerol 3-phosphate → CDP-1,2-didodecanoylglycerol + Diphosphate | cytosol | 2.7.7.41 | ERR1203962.contigs.RAST.CDS.3817 or ERR1203962.contigs.RAST.CDS.3203 | -
Phosphatidylglycerol synthase (n-C12:0) | CDP-1,2-didodecanoylglycerol + Glycerol 3-phosphate → CMP + H+ + Phosphatidylglycerophosphate (didodecanoyl, n-C12:0) | cytosol | 2.7.8.5 | ERR1203962.contigs.RAST.CDS.3818 | -
Phosphatidylserine syntase (n-C12:0) | CDP-1,2-didodecanoylglycerol + L-serine → CMP + H+ + phosphatidylserine (didodecanoyl, n-C12:0) | cytosol | 2.7.8.8 | ERR1203962.contigs.RAST.CDS.3135 | -
Phosphatidylserine decarboxylase (n-C12:0) | H+ + phosphatidylserine (didodecanoyl, n-C12:0) → CO2 + phosphatidylethanolamine (didodecanoyl, n-C12:0) | cytosol | 4.1.1.65 | ERR1203962.contigs.RAST.CDS.3136 | -
1-tetradecanoyl-sn-glycerol 3-phosphate O-acyltransferase (n-C14:0) | 1-tetradecanoyl-sn-glycerol 3-phosphate + Myristoyl-ACP (n-C14:0ACP) → acyl carrier protein + 1,2-ditetradecanoyl-sn-glycerol 3-phosphate | cytosol | 2.3.1.51 | ERR1203962.contigs.RAST.CDS.3816 or ERR1203962.contigs.RAST.CDS.2406 | -
1-tetradec-7-enoyl-sn-glycerol 3-phosphate O-acyltransferase (n-C14:1) | 1-tetradec-7-enoyl-sn-glycerol 3-phosphate + cis-tetradec-7-enoyl-[acyl-carrier protein] (n-C14:1) → acyl carrier protein + 1,2-ditetradec-7-enoyl-sn-glycerol 3-phosphate | cytosol | 2.3.1.51 | ERR1203962.contigs.RAST.CDS.2406 or ERR1203962.contigs.RAST.CDS.3816 | -
CDP-diacylglycerol synthetase (n-C14:1) | CTP + H+ + 1,2-ditetradec-7-enoyl-sn-glycerol 3-phosphate → CDP-1,2-ditetradec-7-enoylglycerol + Diphosphate | cytosol | 2.7.7.41 | ERR1203962.contigs.RAST.CDS.3203 or ERR1203962.contigs.RAST.CDS.3817 | -
Phosphatidylglycerol synthase (n-C14:1) | CDP-1,2-ditetradec-7-enoylglycerol + Glycerol 3-phosphate → CMP + H+ + Phosphatidylglycerophosphate (ditetradec-7-enoyl, n-C14:1) | cytosol | 2.7.8.5 | ERR1203962.contigs.RAST.CDS.3818 | -
Phosphatidylserine syntase (n-C14:1) | CDP-1,2-ditetradec-7-enoylglycerol + L-serine → CMP + H+ + phosphatidylserine (ditetradec-7-enoyl, n-C14:1) | cytosol | 2.7.8.8 | ERR1203962.contigs.RAST.CDS.3135 | -
Phosphatidylserine decarboxylase (n-C14:1) | H+ + phosphatidylserine (ditetradec-7-enoyl, n-C14:1) → CO2 + phosphatidylethanolamine (ditetradec-7-enoyl, n-C14:1) | cytosol | 4.1.1.65 | ERR1203962.contigs.RAST.CDS.3136 | -
1-hexadecanoyl-sn-glycerol 3-phosphate O-acyltransferase (n-C16:0) | 1-hexadecanoyl-sn-glycerol 3-phosphate + Palmitoyl-ACP (n-C16:0ACP) → acyl carrier protein + 1,2-dihexadecanoyl-sn-glycerol 3-phosphate | cytosol | 2.3.1.51 | ERR1203962.contigs.RAST.CDS.3816 or ERR1203962.contigs.RAST.CDS.2406 | -
1-hexadec-7-enoyl-sn-glycerol 3-phosphate O-acyltransferase (n-C16:1) | 1-hexadec-9-enoyl-sn-glycerol 3-phosphate + cis-hexadec-9-enoyl-[acyl-carrier protein] (n-C16:1) → acyl carrier protein + 1,2-dihexadec-9-enoyl-sn-glycerol 3-phosphate | cytosol | 2.3.1.51 | ERR1203962.contigs.RAST.CDS.2406 or ERR1203962.contigs.RAST.CDS.3816 | -
CDP-diacylglycerol synthetase (n-C16:1) | CTP + H+ + 1,2-dihexadec-9-enoyl-sn-glycerol 3-phosphate → CDP-1,2-dihexadec-9-enoylglycerol + Diphosphate | cytosol | 2.7.7.41 | ERR1203962.contigs.RAST.CDS.3817 or ERR1203962.contigs.RAST.CDS.3203 | -
Phosphatidylglycerol synthase (n-C16:1) | CDP-1,2-dihexadec-9-enoylglycerol + Glycerol 3-phosphate → CMP + H+ + Phosphatidylglycerophosphate (dihexadec-9-enoyl, n-C16:1) | cytosol | 2.7.8.5 | ERR1203962.contigs.RAST.CDS.3818 | -
Phosphatidylserine syntase (n-C16:1) | CDP-1,2-dihexadec-9-enoylglycerol + L-serine → CMP + H+ + phosphatidylserine (dihexadec-9-enoyl, n-C16:1) | cytosol | 2.7.8.8 | ERR1203962.contigs.RAST.CDS.3135 | -
Phosphatidylserine decarboxylase (n-C16:1) | H+ + phosphatidylserine (dihexadec-9-enoyl, n-C16:1) → CO2 + phosphatidylethanolamine (dihexadec-9enoyl, n-C16:1) | cytosol | 4.1.1.65 | ERR1203962.contigs.RAST.CDS.3136 | -
1-octadec-7-enoyl-sn-glycerol 3-phosphate O-acyltransferase (n-C18:1) | 1-octadec-11-enoyl-sn-glycerol 3-phosphate + cis-octadec-11-enoyl-[acyl-carrier protein] (n-C18:1) → acyl carrier protein + 1,2-dioctadec-11-enoyl-sn-glycerol 3-phosphate | cytosol | 2.3.1.51 | ERR1203962.contigs.RAST.CDS.2406 or ERR1203962.contigs.RAST.CDS.3816 | -
CDP-diacylglycerol synthetase (n-C18:1) | CTP + H+ + 1,2-dioctadec-11-enoyl-sn-glycerol 3-phosphate → CDP-1,2-dioctadec-11-enoylglycerol + Diphosphate | cytosol | 2.7.7.41 | ERR1203962.contigs.RAST.CDS.3817 or ERR1203962.contigs.RAST.CDS.3203 | -
Phosphatidylglycerol synthase (n-C18:1) | CDP-1,2-dioctadec-11-enoylglycerol + Glycerol 3-phosphate → CMP + H+ + Phosphatidylglycerophosphate (dioctadec-11-enoyl, n-C18:1) | cytosol | 2.7.8.5 | ERR1203962.contigs.RAST.CDS.3818 | -
Phosphatidylserine syntase (n-C18:1) | CDP-1,2-dioctadec-11-enoylglycerol + L-serine → CMP + H+ + phosphatidylserine (dioctadec-11-enoyl, n-C18:1) | cytosol | 2.7.8.8 | ERR1203962.contigs.RAST.CDS.3135 | -
Phosphatidylserine decarboxylase (n-C18:1) | H+ + phosphatidylserine (dioctadec-11-enoyl, n-C18:1) → CO2 + phosphatidylethanolamine (dioctadec-11-enoyl, n-C18:1) | cytosol | 4.1.1.65 | ERR1203962.contigs.RAST.CDS.3136 | -
diacylglycerol kinase (n-C12:0) | 1,2-Diacyl-sn-glycerol (didodecanoyl, n-C12:0) + ATP → ADP + H+ + 1,2-didodecanoyl-sn-glycerol 3-phosphate | cytosol | 2.7.1.107 | ERR1203962.contigs.RAST.CDS.3525 | -
diacylglycerol kinase (n-C14:0) | 1,2-Diacyl-sn-glycerol (ditetradecanoyl, n-C14:0) + ATP → ADP + H+ + 1,2-ditetradecanoyl-sn-glycerol 3-phosphate | cytosol | 2.7.1.107 | ERR1203962.contigs.RAST.CDS.3525 | -
diacylglycerol kinase (n-C14:1) | 1,2-Diacyl-sn-glycerol (ditetradec-7-enoyl, n-C14:1) + ATP → ADP + H+ + 1,2-ditetradec-7-enoyl-sn-glycerol 3-phosphate | cytosol | 2.7.1.107 | ERR1203962.contigs.RAST.CDS.3525 | -
diacylglycerol kinase (n-C16:0) | 1,2-Diacyl-sn-glycerol (dihexadecanoyl, n-C16:0) + ATP → ADP + H+ + 1,2-dihexadecanoyl-sn-glycerol 3-phosphate | cytosol | 2.7.1.107 | ERR1203962.contigs.RAST.CDS.3525 | -
diacylglycerol kinase (n-C16:1) | 1,2-Diacyl-sn-glycerol (dihexadec-9-enoyl, n-C16:1) + ATP → ADP + H+ + 1,2-dihexadec-9-enoyl-sn-glycerol 3-phosphate | cytosol | 2.7.1.107 | ERR1203962.contigs.RAST.CDS.3525 | -
diacylglycerol kinase (n-C18:0) | 1,2-Diacyl-sn-glycerol (dioctadecanoyl, n-C18:0) + ATP → ADP + H+ + 1,2-dioctadecanoyl-sn-glycerol 3-phosphate | cytosol | 2.7.1.107 | ERR1203962.contigs.RAST.CDS.3525 | -
diacylglycerol kinase (n-C18:1) | 1,2-Diacyl-sn-glycerol (dioctadec-11-enoyl, n-C18:1) + ATP → ADP + H+ + 1,2-dioctadec-11-enoyl-sn-glycerol 3-phosphate | cytosol | 2.7.1.107 | ERR1203962.contigs.RAST.CDS.3525 | -
Glycerophosphodiester Phosphodiesterase (Glycerophosphocholine) | sn-Glycero-3-phosphocholine + H2O → Choline + Glycerol 3-phosphate + H+ | cytosol | 3.1.4.2, 3.1.4.46 | ERR1203962.contigs.RAST.CDS.638 or ERR1203962.contigs.RAST.CDS.1337 | -
glycerol-3-phosphate acyltransferase (C18:0) | Glycerol 3-phosphate + Octadecanoyl-ACP (n-C18:0ACP) → 1-octadecanoyl-sn-glycerol 3-phosphate + acyl carrier protein | cytosol | 2.3.1.15 | - | -
1-octadecanoyl-sn-glycerol 3-phosphate O-acyltransferase (n-C18:0) | 1-octadecanoyl-sn-glycerol 3-phosphate + Octadecanoyl-ACP (n-C18:0ACP) → acyl carrier protein + 1,2-dioctadecanoyl-sn-glycerol 3-phosphate | cytosol | 2.3.1.51 | ERR1203962.contigs.RAST.CDS.2406 or ERR1203962.contigs.RAST.CDS.3816 | -
glycerol-3-phosphate cytidylyltransferase | CTP + Glycerol 3-phosphate + H+ → CDPglycerol + Diphosphate | cytosol | 2.7.7.39 | ERR1203962.contigs.RAST.CDS.141 | -
Glycerol-3-Phosphate Dehydrogenase (NAD) | Glycerol 3-phosphate + NAD+ ⇌ Dihydroxyacetone phosphate + H+ + NADH | cytosol | 1.1.1.94 | ERR1203962.contigs.RAST.CDS.4032 | -
Alkaline Phosphatase | Dihydroxyacetone phosphate + H2O → glycerone + phosphate | cytosol | 3.1.3.1 | ERR1203962.contigs.RAST.CDS.2937 or ERR1203962.contigs.RAST.CDS.2728 | -
glycerol-3-phosphate dehydrogenase (NADP) | Glycerol 3-phosphate + NADP+ → Dihydroxyacetone phosphate + H+ + NADPH | cytosol | 1.1.1.94 | ERR1203962.contigs.RAST.CDS.4032 | -
Glycerophosphodiester phosphodiesterase (Glycerophosphoethanolamine) | sn-Glycero-3-phosphoethanolamine + H2O → Ethanolamine + Glycerol 3-phosphate + H+ | cytosol | 3.1.4.46 | ERR1203962.contigs.RAST.CDS.638 or ERR1203962.contigs.RAST.CDS.1337 | -
Glycerophosphodiester phosphodiesterase (Glycerophosphoglycerol) | Glycerophosphoglycerol + H2O → Glycerol 3-phosphate + Glycerol + H+ | cytosol | 3.1.4.46 | ERR1203962.contigs.RAST.CDS.1337 or ERR1203962.contigs.RAST.CDS.638 | -
anteisoheptadecanoyl-Diacylglycerol kinase | 1,2-Dianteisoheptadecanoyl-sn-glycerol + ATP → ADP + H+ + 1,2-dianteisoheptadecanoyl-sn-glycerol 3-phosphate (14-methyl-hexadecanoyl, anteiso-C17) | cytosol | 2.7.1.107 | ERR1203962.contigs.RAST.CDS.3525 | -
anteisopentadecanoyl-Diacylglycerol kinase | 1,2-Dianteisopentadecanoyl-sn-glycerol + ATP → ADP + H+ + 1,2-dianteisopentadecanoyl-sn-glycerol 3-phosphate (12-methyl-tetradecanoyl, anteiso-C15) | cytosol | 2.7.1.107 | ERR1203962.contigs.RAST.CDS.3525 | -
isoheptadecanoyl-Diacylglycerol kinase | 1,2-Diisoheptadecanoyl-sn-glycerol + ATP → ADP + H+ + 1,2-diisoheptadecanoyl-sn-glycerol 3-phosphate (15-methyl-hexadecanoyl, iso-C17) | cytosol | 2.7.1.107 | ERR1203962.contigs.RAST.CDS.3525 | -
isohexadecanoyl-Diacylglycerol kinase | 1,2-Diisohexadecanoyl-sn-glycerol + ATP → ADP + H+ + 1,2-diisohexadecanoyl-sn-glycerol 3-phosphate (14-methyl-pentadecanoyl, iso-C16) | cytosol | 2.7.1.107 | ERR1203962.contigs.RAST.CDS.3525 | -
isopentadecanoyl-Diacylglycerol kinase | 1,2-Diisopentadecanoyl-sn-glycerol + ATP → ADP + H+ + 1,2-diisopentadecanoyl-sn-glycerol 3-phosphate (13-methyl-tetradecanoyl, iso-C15) | cytosol | 2.7.1.107 | ERR1203962.contigs.RAST.CDS.3525 | -
isotetradecanoyl-Diacylglycerol kinase | 1,2-Diisotetradecanoyl-sn-glycerol + ATP → ADP + H+ + 1,2-diisotetradecanoyl-sn-glycerol 3-phosphate (12-methyl-tridecanoyl, iso-C14) | cytosol | 2.7.1.107 | ERR1203962.contigs.RAST.CDS.3525 | -